Photosynthesis > photophosphorylation > cytochrome b6/f complex > assembly > assembly factor (HCF153)
Helianthus annuus, MapMan bin assignment (PLAZA 5.0)

Identifier: 1.1.2.9.3
Parent bin: Photosynthesis > photophosphorylation > cytochrome b6/f complex > assembly

Genes assigned to this bin (1):
- HanXRQChr01g0020861
